Flp/Tad pili in Spiractinospora alimapuensis VN6-2

Genome GCF_018437505.1 (Actinomycetota); 5 of 12 orthologous groups present.

- CpaB, Flp/Tad pilus assembly protein CpaB/RcpC (COG3745): J4H86_RS08670 (WP_236542989.1, 280 aa), J4H86_RS21435 (WP_236539767.1, 223 aa)
- CpaE, Flp/Tad pilus assembly ATPase CpaE/TadZ, contains N-terminal REC/TadZ_N domain (COG4963): J4H86_RS08680 (WP_236542991.1, 550 aa), J4H86_RS15620 (WP_236538415.1, 374 aa)
- CpaF, Flp/Tad pilus assembly ATPase CpaF/TadA (COG4962): J4H86_RS08690 (WP_236542993.1, 443 aa), J4H86_RS15625 (WP_236538416.1, 401 aa)
- TadB, Flp/Tad pilus assembly platform protein TadB (COG4965): J4H86_RS08695 (WP_236543956.1, 315 aa), J4H86_RS08700 (WP_236543957.1, 294 aa), J4H86_RS15630 (WP_236538417.1, 248 aa), J4H86_RS15635 (WP_236538419.1, 201 aa)
- TadD, Flp/Tad pilus assembly pilotin TadD, contains TPR repeats (COG5010): J4H86_RS04295 (WP_236543894.1, 734 aa), J4H86_RS22970 (WP_236540268.1, 777 aa), J4H86_RS25415 (WP_236540842.1, 790 aa)
Not found in this genome: CpaA (COG4960), CpaC (COG4964), Flp (COG3847), RcpB (COG6008), TadC (COG2064), TadE (COG4961), TadF (COG6007)
